Carbohydrate-active enzymes of one genome, by CAZy family (locus or protein name [GenBank protein]).
Glycoside Hydrolases (GH) in 30 proteins; GlycosylTransferases (GT) in 53 proteins; Polysaccharide Lyases (PL) in 2 proteins; Carbohydrate Esterases (CE) in 4 proteins; Auxiliary Activitys (AA) in 1 proteins; Carbohydrate-Binding Modules (CBM) in 9 proteins

GH3
  QMK53_27505 (NagZ) [WPN35893.1]
  QMK53_11130 (BglX) [WPN38168.1]
GH13
  QMK53_03155 (TreS) [WPN36666.1]
  QMK53_03150 [WPN36665.1]
  QMK53_03215 [WPN36677.1]
GH15
  QMK53_08380 [WPN37650.1]
GH17
  QMK53_09625 [WPN37883.1]
GH17+GT2
  QMK53_12275 [WPN38386.1]
GH19
  QMK53_11795 [WPN38296.1]
GH23
  QMK53_12720 (MltF) [WPN38470.1]
  QMK53_26745 [WPN35749.1]
  QMK53_27440 [WPN35880.1]
GH23+CBM50+CBM50
  QMK53_01545 [WPN36367.1]
GH32
  QMK53_04095 [WPN36846.1]
GH50
  QMK53_11505 [WPN38240.1]
GH73
  QMK53_10140 (FlgJ) [WPN37984.1]
GH77
  QMK53_03220 (MalQ) [WPN36678.1]
GH102
  QMK53_20180 [WPN34510.1]
GH103
  QMK53_21770 [WPN34813.1]
  QMK53_21735 (MltB) [WPN34807.1]
GH186
  QMK53_12535 [WPN38434.1]
  QMK53_15975 [WPN33708.1]
GHnc
  QMK53_04825 [WPN36979.1]
  QMK53_27635 [WPN35918.1]
  QMK53_26135 (MltG) [WPN35631.1]
  QMK53_21740 [WPN34808.1]
GT2
  QMK53_28465 [WPN36064.1]
  QMK53_12920 (Alg8) [WPN38510.1]
  QMK53_26585 [WPN35718.1]
  QMK53_15455 [WPN38797.1]
  QMK53_15970 (MdoH) [WPN33707.1]
  QMK53_25500 [WPN35518.1]
  QMK53_03770 (ArnC) [WPN36781.1]
  QMK53_25515 [WPN35521.1]
  QMK53_15670 [WPN33649.1]
  QMK53_17030 (PgaC) [WPN33908.1]
  QMK53_28470 [WPN36065.1]
  QMK53_03185 [WPN36671.1]
  QMK53_10080 [WPN37972.1]
GT2+GT2+GTnc
  QMK53_10125 [WPN37981.1]
GT2+GT4
  QMK53_26615 [WPN35724.1]
GT4
  QMK53_18085 [WPN34106.1]
  QMK53_24635 [WPN38847.1]
  QMK53_28480 [WPN36067.1]
  QMK53_25315 [WPN35482.1]
  QMK53_18050 [WPN34099.1]
  QMK53_15460 [WPN33607.1]
  QMK53_18040 [WPN34097.1]
  QMK53_26620 [WPN35725.1]
  QMK53_18080 [WPN34105.1]
  QMK53_18045 [WPN34098.1]
  QMK53_13290 [WPN38582.1]
  QMK53_15510 [WPN33617.1]
  QMK53_27650 [WPN35921.1]
  QMK53_15475 [WPN33610.1]
GT5
  QMK53_03230 (GlgA) [WPN36680.1]
GT9
  QMK53_15515 (WaaC) [WPN33618.1]
  QMK53_15520 (WaaF) [WPN33619.1]
GT19
  QMK53_12150 (LpxB) [WPN38362.1]
GT28
  QMK53_23280 (MurG) [WPN35094.1]
GT30
  QMK53_15395 (WaaA) [WPN33595.1]
GT35
  QMK53_16085 [WPN33729.1]
GT44
  QMK53_14755 [WPN33473.1]
  QMK53_14750 [WPN33472.1]
GT51
  QMK53_22605 (MrcB) [WPN34972.1]
  QMK53_19865 (MtgA) [WPN34447.1]
  QMK53_15820 [WPN33679.1]
GT83
  QMK53_03755 (ArnT) [WPN36778.1]
  QMK53_03805 (ArnT) [WPN36788.1]
GT104
  QMK53_26845 (EarP) [WPN35769.1]
GT119
  QMK53_21730 (RodA) [WPN38829.1]
  QMK53_23275 (FtsW) [WPN38839.1]
GT121
  QMK53_15445 [WPN33605.1]
  QMK53_28475 [WPN36066.1]
GTnc
  QMK53_04775 [WPN36969.1]
  QMK53_10055 (PseG) [WPN37967.1]
PL5
  QMK53_12950 [WPN38516.1]
PL7
  QMK53_20250 [WPN34524.1]
CE4
  QMK53_09090 (PuuE) [WPN37785.1]
CE4+GH153
  QMK53_17035 (PgaB) [WPN33909.1]
CE9
  QMK53_12690 (NagA) [WPN38465.1]
CE11
  QMK53_23310 (LpxC) [WPN35100.1]
AA10
  QMK53_07070 [WPN37398.1]
CBM20
  QMK53_00785 [WPN36224.1]
CBM48+GH13
  QMK53_03225 (TreZ) [WPN36679.1]
  QMK53_03205 (GlgX) [WPN36675.1]
  QMK53_03160 (GlgB) [WPN36667.1]
CBM50
  QMK53_15220 [WPN33561.1]
  QMK53_16545 (LysM) [WPN33816.1]
  QMK53_17750 [WPN34042.1]
  QMK53_12065 [WPN38347.1]

Name of this entry: Pseudomonas sp. P8_139.